# DNA replication - Marinobacter metalliresistant
KEGG pathway mmee03030
Organism: Marinobacter metalliresistant (Prokaryotes > Bacteria > other Gammaproteobacteria > Marinobacter)
Genes are placed on KEGG's reference pathway by orthology. The organism may not use every step.
Class: Genetic Information Processing > Replication and repair

[Genes]
* NLK58_00065: 3'-5' exonuclease [K02342; EC 2.7.7.7]
* dnaQ (NLK58_02990): (GenBank) DNA polymerase III subunit epsilon [K02342; EC 2.7.7.7]
* NLK58_14505: 3'-5' exonuclease [K02342; EC 2.7.7.7]
* dnaE (NLK58_00140): (GenBank) DNA polymerase III subunit alpha [K02337; EC 2.7.7.7]
* dnaX (NLK58_03395): (GenBank) DNA polymerase III subunit gamma/tau [K02343; EC 2.7.7.7]
* NLK58_03200: DNA polymerase III subunit delta' [K02341; EC 2.7.7.7]
* holA (NLK58_06745): (GenBank) DNA polymerase III subunit delta [K02340; EC 2.7.7.7]
* NLK58_00355: DNA polymerase III subunit chi [K02339; EC 2.7.7.7]
* dnaN (NLK58_13080): (GenBank) DNA polymerase III subunit beta [K02338; EC 2.7.7.7]
* dnaB (NLK58_18015): (GenBank) replicative DNA helicase [K02314; EC 5.6.2.3]
* dnaG (NLK58_15900): (GenBank) DNA primase [K02316; EC 2.7.7.101]
* ssb (NLK58_16365): (GenBank) single-stranded DNA-binding protein [K03111]
* rnhA (NLK58_02995): (GenBank) ribonuclease HI [K03469; EC 3.1.26.4]
* rnhB (NLK58_20150): (GenBank) ribonuclease HII [K03470; EC 3.1.26.4]
* polA (NLK58_15735): (GenBank) DNA polymerase I [K02335; EC 2.7.7.7]
* ligA (NLK58_01585): (GenBank) NAD-dependent DNA ligase LigA [K01972; EC 6.5.1.2]
